Butanoate metabolism in Lihuaxuella thermophila

Class: Lipid metabolism. Proteins placed by automatic annotation (unreviewed entries).

Other members. Genes: SAMN05444955_102143 (A0A1H8BGZ2), SAMN05444955_103147 (A0A1H8C8X5)
